Organism: Sulfurihydrogenibium azorense Az-Fu1. Proteins placed by automatic annotation (unreviewed entries).

Sub-pathway: CDP-diacylglycerol from sn-glycerol 3-phosphate
Step 3 of 3: phosphatidate cytidylyltransferase (EC 2.7.7.41). Genes: cdsA (SULAZ_1657, C1DWX8)
  a 1,2-diacyl-sn-glycero-3-phosphate + CTP + H(+) = a CDP-1,2-diacyl-sn-glycerol + diphosphate [RHEA:16229]

Pathway: CDP-diacylglycerol biosynthesis (phospholipid metabolism) in Sulfurihydrogenibium azorense Az-Fu1.
